A KEGG organism pathway
Organism: Temnothorax nylanderi (Eukaryotes > Animals > Insects > Hymenoptera)
Derived from the reference map by orthology, which does not show that the pathway is active here.
Only part of this genome's gene assignments is listed here.

[Interactions and regulation (reference wiring, genes placed by orthology)]
  139783652 [NBL1] inhibits 139770318 [BMP4].
  139770318 [BMP4] activates Wit.
  Sog inhibits 139770318 [BMP4].
  Rl inhibits 139767816 [SMAD1] and Smox.
  139767816 [SMAD1] activates Med.
  Smox activates Med.
  139770644 [TMEM53] inhibits 139767816 [SMAD1].
  Dad inhibits Smox and 139767816 [SMAD1].
  Sara dissociates from Smox.
  The complex of Med + Smox activates the complex of Dp + 139772036 [E2F4_5] + 139776729 [RBL1].
  The complex of Skpa + Cul1 + Roc1a inhibits Smox.
  139771707 [SKI] binds the complex of Hdac1/139775014 [HDAC1_2] + Sin3a.
  The complex of 139771707 [SKI] + Hdac1/139775014 [HDAC1_2] + Sin3a inhibits Med.
  Rho1 activates 139780484 [ROCK1].

[Genes]
  Skpa (139776603): S-phase kinase-associated protein 1 [K03094]
  Cul1 (139767733): cullin 1 [K03347]
  Pp2a-29b (139775839): serine/threonine-protein phosphatase 2A regulatory subunit A [K03456]
  Roc1a (139774802): E3 ubiquitin-protein ligase RBX1 [K03868; EC 2.3.2.32]
  Rl (139770138): mitogen-activated protein kinase 1/3 [K04371; EC 2.7.11.24]
  Mts (139773746): serine/threonine-protein phosphatase 2A catalytic subunit [K04382; EC 3.1.3.16]
  139771314: E1A/CREB-binding protein [K04498; EC 2.3.1.48]
  Med (139771410): mothers against decapentaplegic homolog 4 [K04501]
  Rho1 (139777342): Ras homolog gene family, member A [K04513]
  139780484: Rho-associated protein kinase 1 [K04514; EC 2.7.11.39]
  Sog (139767910): chordin [K04657]
  139770318: bone morphogenetic protein 4 [K04662]
  Wit (139782627): bone morphogenetic protein receptor type-2 [K04671; EC 2.7.11.30]
  139767816: mothers against decapentaplegic homolog 1 [K04676]
  Dad (139772048): mothers against decapentaplegic homolog 6 [K04677]
  Sara (139772092): MAD, mothers against decapentaplegic interacting protein [K04679]
  139776729: retinoblastoma-like protein 1 [K04681]
  139772036: transcription factor E2F4/5 [K04682]
  Dp (139777189): transcription factor Dp-1 [K04683]
  139775014: histone deacetylase 1/2 [K06067; EC 3.5.1.98]
  Hdac1 (139776661): histone deacetylase 1/2 [K06067; EC 3.5.1.98]
  139770650: fibrillin 1 [K06825]
  139777168: BMP and activin membrane-bound inhibitor [K10162]
  Sin3a (139769752): paired amphipathic helix protein Sin3a [K11644]
  Put (139769595): activin receptor type-2B [K13596; EC 2.7.11.30]
  139783652: neuroblastoma suppressor of tumorigenicity 1 [K19558]
  Smox (139778066): mothers against decapentaplegic homolog 3 [K23605]
  139771707: Ski oncogene [K26503]
  139770644: transmembrane protein 53 [K28359]

This pathway is TGF-beta signaling pathway - Temnothorax nylanderi.
KEGG pathway tny04350
Class: Environmental Information Processing > Signal transduction
